One subsystem of EMBL GEMs Pseudaminobacter salicylatoxidans KCT001, a genome-scale metabolic model of Pseudaminobacter salicylatoxidans KCT001: 3 reactions and 3 genes.
The model file names no subsystems; reactions are grouped by the subsystem or pathway that their identifiers have in BiGG, VMH, KEGG or MetaCyc, so a group may be only a fragment of its pathway.

reaction | equation | compartment | EC | gene rule | PMID
Ribitol transport in via proton symporter | H+ [extracellular space] + Ribitol [extracellular space] => H+ [cytosol] + Ribitol [cytosol] | several | - | - | -
Ribitol dehydrogenase | NAD+ + Ribitol <=> H+ + NADH + D-Ribulose | cytosol | 1.1.1.56 | WP_019173261.1 | -
RBK Dr | ATP + D-Ribulose => ADP + H+ + D-Ribulose 5-phosphate | cytosol | 2.7.1.16, 2.7.1.47 | WP_019173259.1 or WP_026060375.1 | -

Subsystem: Pentose and glucuronate interconversions